Organism: Homo sapiens
Evidence: text mining, prediction, high-throughput screens or automatic expansion of pathway diagrams; not curated as such by hand

Text-mined or predicted regulation:
TP53 (Cellular tumor antigen p53) induces transcription of [this gene product] [ExTRI, PAZAR, ReMap, DoRothEA confidence B; PMID 18997816]
Transcription factors without a cited paper, each regulates transcription of [this gene product]: ARID3A, CEBPD, CREB1, CUX1, ELF1, ELF3, ETV4, FOXA2, HBP1, HHEX, HNF4G, KMT2A, MAFF, MEF2C, MYBL2, NFIC, NFYB, NR2F6, ONECUT1, PRDM1, RFX5, RXRA, SOX10, SP1, SRF, STAT3, TBP, TCF7L2, TGIF2, TP63, YY1, ZBED1, ZEB1, ZHX1, ZHX2, ZNF175, ZNF207 [ReMap, DoRothEA confidence D]; ATF3, FOSL2, KLF6 [ARACNe-GTEx, ReMap, DoRothEA confidence C]; CEBPA [JASPAR, PAZAR, ReMap, DoRothEA confidence B]; CEBPB, JUND [ENCODE-proximal, ReMap, DoRothEA confidence D]; CTCF, E2F4, ESR1, ETS1, FOS, FOXA1, GATA3, MITF, PRDM14, RUNX1, STAT1, TFAP2C, ZNF263 [PAZAR, DoRothEA confidence D]; EP300, MAFK, RAD21, SMARCA4, ZNF274 [ENCODE-proximal]; HNF1B [HOCOMOCO, ReMap, DoRothEA confidence C]; HNF4A [PAZAR, ReMap, DoRothEA confidence B]; MYC [ARACNe-GTEx, RegNetwork, TRED, DoRothEA confidence D]; SOX13 [JASPAR, ReMap, DoRothEA confidence C]

Target: PTP4A1
Identifier: Q93096
Protein name: Protein tyrosine phosphatase type IVA 1